MapMan bin: Cell wall organisation > pectin > modification and degradation > polygalacturonase activities > polygalacturonase (PGX1)
Species: Malus domestica
Database: MapMan bin assignment (PLAZA 5.0)
Identifier: 21.3.5.1.3
Parent bin: Cell wall organisation > pectin > modification and degradation > polygalacturonase activities

Genes assigned to this bin (2):
- MD16G1097700
- MD17G1032000
